Glutathione metabolism in Novispirillum itersonii subsp itersonii ATCC 12639
Subsystem of EMBL GEMs Novispirillum itersonii subsp itersonii ATCC 12639, a genome-scale metabolic model of Novispirillum itersonii subsp itersonii ATCC 12639. It holds 3 reactions and 4 genes.
The model file names no subsystems; reactions are grouped by the subsystem or pathway that their identifiers have in BiGG, VMH, KEGG or MetaCyc, so a group may be only a fragment of its pathway.

- 2 Reduced glutathione + Hydrogen peroxide => Oxidized glutathione + 2 H2O in the cytosol. Glutathione peridoxase (EC 1.11.1.9), encoded by WP_019646397.1.
- Reduced glutathione + H2O => Cys-Gly + L-Glutamate in the cytosol. Glutathione hydralase (periplasmic) (EC 3.4.19, 3.4.19.13), encoded by WP_019643515.1.
- ATP + 2 H2O + 5-Oxoproline => ADP + L-Glutamate + H+ + Phosphate in the cytosol. 5-Oxoproline amidohydrolase (ATP-hydrolysing) (ir) (EC 3.5.2.9), encoded by WP_019646534.1 or WP_019646535.1.